Taurine Metabolism (SMP0381376)

Organism: Bacteroides sp. D22
Category: Metabolite Pathway / Metabolic
Propagated by homology from SMP0000797

Proteins:
Spermidine/putrescine import ATP-binding protein PotA

Genes in the diagram:
HMPREF0106_03656, HMPREF0106_00801, HMPREF0106_01220, potA

Compounds and other labels in the diagram:
Adenosine diphosphate; Adenosine triphosphate; Aminoacetaldehyde; Carbon dioxide; Glycine; Hydrogen Ion; Oxoglutaric acid; Oxygen; Phosphate; Protein; Succinic acid; Sulfite; Taurine; Water

Summary:
Taurine enters into the cytoplasm through a taurine ATP-binding cassette (ABC) transporters. Once inside, the enzyme taurine dioxygenase encourages the interaction between taurine, oxoglutaric acid and oxygen resulting in the release of succinic acid, sulfite, aminoacetaldehyde, and carbon dioxide.